# Amino acid metabolism > glutamate group amino acid biosynthesis > glutamate-derived amino acids > ornithine > N2-acetylornithine aminotransferase

Organism: Solanum lycopersicum
Source: MapMan bin assignment (MapMan store resource 539)

Genes assigned to this bin (1):
- NAOAT (N2-acetylornithine aminotransferase)

Identifier: 4.1.1.1.4
Parent bin: Amino acid metabolism > glutamate group amino acid biosynthesis > glutamate-derived amino acids > ornithine
